FMN biosynthesis in Ferrimonas sediminum

Class: Cofactor biosynthesis. Proteins placed by automatic annotation (unreviewed entries).

Sub-pathway: FMN from riboflavin (ATP route)
Step 1 of 1: riboflavin kinase (EC 2.7.1.26); FAD synthase (EC 2.7.7.2). Genes: SAMN04488540_11956 (A0A1G8ZBK2)
  riboflavin + ATP = FMN + ADP + H(+) [RHEA:14357]
  FMN + ATP + H(+) = FAD + diphosphate [RHEA:17237]
